A KEGG organism pathway
Organism: Chitinophaga caeni (Prokaryotes > Bacteria > Bacteroidota > Chitinophaga)
The steps and any description are KEGG's general ones. This genome's genes are matched to them by orthology.

Genes
  COR50_08825: molecular chaperone HtpG [K04079]
  COR50_12340: heat-shock protein Hsp20 [K13993]
  COR50_19550: heat-shock protein Hsp20 [K13993]

The pathway described above: Protein processing in endoplasmic reticulum - Chitinophaga caeni
KEGG pathway cbae04141
Class: Genetic Information Processing > Folding, sorting and degradation

The endoplasmic reticulum (ER) is a subcellular organelle where proteins are folded with the help of lumenal chaperones. Newly synthesized peptides enter the ER via the sec61 pore and are glycosylated. Correctly folded proteins are packaged into transport vesicles that shuttle them to the Golgi complex. Misfolded proteins are retained within the ER lumen in complex with molecular chaperones. Proteins that are terminally misfolded bind to BiP and are directed toward degradation through the proteasome in a process called ER-associated degradation (ERAD). Accumulation of misfolded proteins in the ER causes ER stress and activates a signaling pathway called the unfolded protein response (UPR). In certain severe situations, however, the protective mechanisms activated by the UPR are not sufficient to restore normal ER function and cells die by apoptosis.
